A KEGG organism pathway
Organism: Dendronephthya gigantea (soft corals) (Eukaryotes > Animals > other Eumetazoa > Cnidarians)
The steps and any description are KEGG's general ones. This genome's genes are matched to them by orthology.

Genes
114515758: DNA-directed RNA polymerase II subunit RPB2 [K03010; EC 2.7.7.6]
114524717: DNA-directed RNA polymerase II subunit RPB1-like isoform X1 [K03006; EC 2.7.7.6]
114516756: DNA-directed RNA polymerase II subunit RPB3-like [K03011]
114522528: DNA-directed RNA polymerase II subunit RPB11-a-like [K03008]
114518445: DNA-directed RNA polymerase II subunit RPB4-like [K03012]
114532443: DNA-directed RNA polymerase II subunit RPB7 [K03015]
114532473: DNA-directed RNA polymerase II subunit RPB9-like [K03017]
114525825: DNA-directed RNA polymerase III subunit RPC2-like isoform X1 [K03021; EC 2.7.7.6]
114525049: DNA-directed RNA polymerase III subunit RPC1-like [K03018; EC 2.7.7.6]
114540975: DNA-directed RNA polymerase III subunit RPC1-like [K03018; EC 2.7.7.6]
114531148: DNA-directed RNA polymerases I and III subunit RPAC2-like [K03020]
114538948: DNA-directed RNA polymerases I and III subunit RPAC2-like [K03020]
114520023: DNA-directed RNA polymerases I and III subunit RPAC1-like [K03027]
114522518: DNA-directed RNA polymerase III subunit RPC3-like [K03023]
114523164: DNA-directed RNA polymerase III subunit RPC4-like [K03026]
114532047: DNA-directed RNA polymerase III subunit RPC5-like isoform X1 [K14721]
114541477: DNA-directed RNA polymerase III subunit RPC5-like isoform X1 [K14721]
114541479: DNA-directed RNA polymerase III subunit RPC5-like [K14721]
114522129: DNA-directed RNA polymerase III subunit RPC6-like [K03025]
114529487: DNA-directed RNA polymerase III subunit RPC7-like [K03024]
114531703: DNA-directed RNA polymerase III subunit RPC8-like [K03022]
114528467: DNA-directed RNA polymerase III subunit RPC10-like [K03019]
114520046: DNA-directed RNA polymerase I subunit RPA2-like [K03002; EC 2.7.7.6]
114526273: DNA-directed RNA polymerase I subunit RPA1-like isoform X1 [K02999; EC 2.7.7.6]
114516135: DNA-directed RNA polymerase I subunit RPA12-like [K03000]
114519779: DNA-directed RNA polymerase I subunit RPA43-like isoform X1 [K03004]
114521601: DNA-directed RNA polymerase I subunit RPA49-like isoform X1 [K03005]
114535902: DNA-directed RNA polymerases I, II, and III subunit RPABC1 [K03013]
114526356: DNA-directed RNA polymerases I, II, and III subunit RPABC2-like [K03014]
114527138: DNA-directed RNA polymerases I, II, and III subunit RPABC3-like [K03016]

The pathway described above: RNA polymerase - Dendronephthya gigantea (soft corals)
KEGG pathway dgt03020
Class: Genetic Information Processing > Transcription
